Pathway: Cadherin signaling - Elaeis guineensis (African oil palm)
KEGG pathway egu04519
Organism: Elaeis guineensis (African oil palm) (Eukaryotes > Plants > Monocots > Palm family)
Genes are placed on KEGG's reference pathway by orthology. The organism may not use every step.

Interactions and regulation (reference wiring, genes placed by orthology):
* The complex of 105055390 [C3ORF10] + 105033844 [NCKAP1] + 105043128 [CYFIP] activates 105043707 [ARPC5] group (105043707 [ARPC5], 105049656 [ARPC4], 105049546 [ARPC3], 105059134 [ARPC1A_B], 105038745 [ACTR3], 105051300 [ACTR3], 105052981 [ACTR3], 105051023 [ACTR2], 105039121 [ARPC2], 105044203 [ARPC2]).
* The complex of 105055390 [C3ORF10] + 105033844 [NCKAP1] + 105043128 [CYFIP] activates 105043707 [ARPC5] group.

Genes:
* 105032201: LOW QUALITY PROTEIN: rac-like GTP-binding protein RAC13 [K04392]
* 105039178: rac-like GTP-binding protein 3 [K04392]
* 105040844: rac-like GTP-binding protein 2 [K04392]
* 105040973: rac-like GTP-binding protein RAC13 [K04392]
* 105044041: rac-like GTP-binding protein ARAC3 [K04392]
* 105044436: rac-like GTP-binding protein 2 isoform X1 [K04392]
* 105048307: rac-like GTP-binding protein 2 [K04392]
* 105050311: rac-like GTP-binding protein 3 [K04392]
* 105055098: rac-like GTP-binding protein 5 [K04392]
* 105059642: rac-like GTP-binding protein 5 [K04392]
* 105036107: shaggy-related protein kinase kappa isoform X1 [K03083; EC 2.7.11.26]
* 140856489: shaggy-related protein kinase kappa isoform X1 [K03083; EC 2.7.11.26]
* 105033084: probable histone acetyltransferase HAC-like 3 [K04498; EC 2.3.1.48]
* 105033609: LOW QUALITY PROTEIN: histone acetyltransferase HAC1 [K04498; EC 2.3.1.48]
* 105050908: probable histone acetyltransferase HAC-like 1 isoform X1 [K04498; EC 2.3.1.48]
* 105050912: probable histone acetyltransferase HAC-like 1 isoform X1 [K04498; EC 2.3.1.48]
* 105054475: histone acetyltransferase HAC1 isoform X1 [K04498; EC 2.3.1.48]
* 105058701: LOW QUALITY PROTEIN: histone acetyltransferase HAC1 [K04498; EC 2.3.1.48]
* 105041835: MOB kinase activator-like 1A isoform X1 [K06685]
* 105056436: MOB kinase activator-like 1A isoform X1 [K06685]
* 105061316: MOB kinase activator-like 1A isoform X1 [K06685]
* 105040189: mitogen-activated protein kinase kinase 1 [K04368; EC 2.7.12.2]
* 105047288: mitogen-activated protein kinase kinase 1 isoform X1 [K04368; EC 2.7.12.2]
* 105035799: 14-3-3-like protein 16R [K06630]
* 105035815: LOW QUALITY PROTEIN: 14-3-3 protein 6 [K06630]
* 105035816: 14-3-3-like protein 16R [K06630]
* 105037590: 14-3-3-like protein 16R [K06630]
* 105037838: 14-3-3-like protein 16R isoform X1 [K06630]
* 105040620: 14-3-3-like protein
* isoform: X1 [K06630]
* 105041071: 14-3-3-like protein [K06630]
* 105041440: 14-3-3-like protein 16R isoform X1 [K06630]
* 105041595: 14-3-3-like protein 16R [K06630]
* 105041596: 14-3-3-like protein GF14 omega isoform X1 [K06630]
* 105041602: 14-3-3 protein 7 isoform X1 [K06630]
* 105041928: 14-3-3-like protein [K06630]
* 105043958: 14-3-3-like protein
* 105046648: 14-3-3-like protein GF14 iota [K06630]
* 105047394: 14-3-3-like protein
* 105048134: 14-3-3 protein 9 isoform X1 [K06630]
* 105048516: 14-3-3-like protein [K06630]
* 105048640: LOW QUALITY PROTEIN: 14-3-3-like protein 16R [K06630]
* 105053212: 14-3-3-like protein GF14-C [K06630]
* 105056773: LOW QUALITY PROTEIN: 14-3-3-like protein
* 105058213: 14-3-3-like protein GF14 iota [K06630]
* 105058447: 14-3-3 protein 6 [K06630]
* 105058486: 14-3-3-like protein G-BOX factor 14 lambda [K06630]
* 105060579: 14-3-3-like protein G-BOX factor 14 kappa isoform X1 [K06630]
* 140854124: 14-3-3 protein 6-like [K06630]
* 105033844: probable protein NAP1 [K05750]
* 105043128: protein PIR [K05749]
* 105055390: protein BRICK 1 [K05752]
* 105051023: actin-related protein 2 [K17260]
* 105038745: actin-related protein 3 [K18584]
* 105051300: actin-related protein 3 isoform X1 [K18584]
* 105052981: actin-related protein 3 [K18584]
* 105059134: actin-related protein 2/3 complex subunit 1B [K05757]
* 105039121: actin-related protein 2/3 complex subunit 2A [K05758]
* 105044203: actin-related protein 2/3 complex subunit 2B isoform X1 [K05758]
* 105049546: actin-related protein 2/3 complex subunit 3 isoform X1 [K05756]
* 105049656: actin-related protein 2/3 complex subunit 4 isoform X1 [K05755]
* 105043707: actin-related protein 2/3 complex subunit 5A [K05754]
* 105035124: presenilin-like protein At1g08700 [K04505; EC 3.4.23.-]
* 105046657: presenilin-like protein At2g29900 [K04505; EC 3.4.23.-]
* 105038491: probable gamma-secretase subunit PEN-2 [K06170]
* 105053168: LOW QUALITY PROTEIN: nicastrin [K06171]
* 105051449: gamma-secretase subunit APH1-like [K06172]
* 105031975: serine/threonine-protein phosphatase PP1 isozyme 3 [K06269; EC 3.1.3.16]
* 105032615: serine/threonine-protein phosphatase PP1 isoform X1 [K06269; EC 3.1.3.16]
* 105039861: serine/threonine-protein phosphatase PP1 [K06269; EC 3.1.3.16]
* 105040786: serine/threonine-protein phosphatase PP1 [K06269; EC 3.1.3.16]
* 105042039: serine/threonine-protein phosphatase PP1 [K06269; EC 3.1.3.16]
* 105046347: serine/threonine-protein phosphatase PP1 [K06269; EC 3.1.3.16]
* 105047515: serine/threonine-protein phosphatase PP1 [K06269; EC 3.1.3.16]
* 105052535: serine/threonine-protein phosphatase PP1 [K06269; EC 3.1.3.16]
* 105053067: serine/threonine-protein phosphatase PP1-like [K06269; EC 3.1.3.16]
* 105055582: serine/threonine-protein phosphatase PP1 isoform X1 [K06269; EC 3.1.3.16]
* 105059102: serine/threonine-protein phosphatase PP1 [K06269; EC 3.1.3.16]
* 140858418: serine/threonine-protein phosphatase PP1-like isoform X1 [K06269; EC 3.1.3.16]
